Organism: Solanum lycopersicum
Source: MapMan bin assignment (PLAZA 5.0)

Genes assigned to this bin (1):
- Solyc07g018100.2

MapMan bin: Vesicle trafficking > exocytic trafficking > secretory vesicle trafficking > membrane trafficking factor (GFS9)
Identifier: 22.5.3.1
Parent bin: Vesicle trafficking > exocytic trafficking > secretory vesicle trafficking
